Peptidoglycan recycling in Micromonospora avicenniae

Class: Cell wall biogenesis. Proteins placed by automatic annotation (unreviewed entries).

Member: anhydro-N-acetylmuramic acid kinase (EC 2.7.1.170). Genes: anmK (SAMN05444858_110101, A0A1N7B4Q7)
  1,6-anhydro-N-acetyl-beta-muramate + ATP + H2O = N-acetyl-D-muramate 6-phosphate + ADP + H(+) [RHEA:24952]
